Organism: Phyllostachys edulis
Source: MapMan bin assignment (PLAZA 5.0)

TRM6-TRM61 adenosine-methyltransferase complex (7):
PH02Gene15959 PH02Gene48997 PH02Gene46085 PH02Gene50336 PH02Gene12077 PH02Gene09692 PH02Gene31149

Guanosine-methyltransferase (3):
PH02Gene14034, PH02Gene28086, PH02Gene37511

Guanosine-methyltransferase (2):
PH02Gene08149, PH02Gene16442

Adenosine-methyltransferase (1):
PH02Gene37838

Cytidine-methyltransferase (2):
PH02Gene11044 PH02Gene46100

TRM7-TRM732/TRM734 cytidine/guanosine-methyltransferase complex (5):
PH02Gene47093 PH02Gene48314 PH02Gene02805 PH02Gene29769 PH02Gene00961

TRM8-TRM82 guanosine-methyltransferase complex (2):
PH02Gene30892, PH02Gene34713

TRM9-TRM112 uridine-methyltransferase complex (4):
PH02Gene01013, PH02Gene06467, PH02Gene18219, PH02Gene40727

TRM11-TRM112 guanosine-methyltransferase complex (3):
PH02Gene40727 PH02Gene06233 PH02Gene18219

Guanosine-methyltransferase (4):
PH02Gene00188 PH02Gene03533 PH02Gene08295 PH02Gene20059

Uridine-methyltransferase (4):
PH02Gene09722, PH02Gene09720, PH02Gene14931, PH02Gene39245

Guanosine-methyltransferase (1):
PH02Gene35996

Cytidine-methyltransferase (2):
PH02Gene05944, PH02Gene26174

MapMan bin: RNA processing > RNA modification > tRNA methylation
Identifier: 16.5.7
Parent bin: RNA processing > RNA modification
Child terms with annotated genes: RNA processing > RNA modification > tRNA methylation > TRM6-TRM61 tRNA adenosine-methyltransferase complex (7); RNA processing > RNA modification > tRNA methylation > tRNA guanosine-methyltransferase (TRM5) (3); RNA processing > RNA modification > tRNA methylation > tRNA guanosine-methyltransferase (TRM10) (2); RNA processing > RNA modification > tRNA methylation > tRNA adenosine-methyltransferase (TRM13) (1); RNA processing > RNA modification > tRNA methylation > tRNA cytidine-methyltransferase (TRM140) (2); RNA processing > RNA modification > tRNA methylation > TRM7-TRM732/TRM734 tRNA cytidine/guanosine-methyltransferase complex (5); RNA processing > RNA modification > tRNA methylation > TRM8-TRM82 tRNA guanosine-methyltransferase complex (2); RNA processing > RNA modification > tRNA methylation > TRM9-TRM112 tRNA uridine-methyltransferase complex (4); RNA processing > RNA modification > tRNA methylation > TRM11-TRM112 tRNA guanosine-methyltransferase complex (3); RNA processing > RNA modification > tRNA methylation > tRNA guanosine-methyltransferase (TRM1) (4); RNA processing > RNA modification > tRNA methylation > tRNA uridine-methyltransferase (TRM2) (4); RNA processing > RNA modification > tRNA methylation > tRNA guanosine-methyltransferase (TRM3) (1); RNA processing > RNA modification > tRNA methylation > tRNA cytidine-methyltransferase (TRM4) (2)
